Ectoine biosynthesis in Mycobacterium senuense

Class: Amine and polyamine biosynthesis. Proteins placed by automatic annotation (unreviewed entries).

Sub-pathway: L-ectoine from L-aspartate 4-semialdehyde
Step 1 of 3: diaminobutyrate--2-oxoglutarate transaminase (EC 2.6.1.76). Genes: ectB (MSEN_06100, A0A7I9XHE0)
  L-2,4-diaminobutanoate + 2-oxoglutarate = L-aspartate 4-semialdehyde + L-glutamate [RHEA:11160]
Step 2 of 3: diaminobutyrate acetyltransferase (EC 2.3.1.178). Genes: ectA (MSEN_06110, A0A7I9XFY9)
  L-2,4-diaminobutanoate + acetyl-CoA = (2S)-4-acetamido-2-aminobutanoate + CoA + H(+) [RHEA:16901]
Step 3 of 3: ectoine synthase (EC 4.2.1.108). Genes: ectC (MSEN_06090, A0A7I9XFZ8)
  (2S)-4-acetamido-2-aminobutanoate = L-ectoine + H2O [RHEA:17281]
